Ribosome 30S subunit in Niallia circulans FDAARGOS 783

Genome GCF_013267435.1 (Bacilli); 21 of 21 orthologous groups present.

- RpsA, Ribosomal protein S1 (COG0539): FOC77_RS15925 (WP_047940354.1, 379 aa)
- RpsB, Ribosomal protein S2 (COG0052): FOC77_RS10840 (WP_016201151.1, 233 aa)
- RpsC, Ribosomal protein S3 (COG0092): FOC77_RS01315 (WP_047943718.1, 218 aa)
- RpsD, Ribosomal protein S4 or related protein (COG0522): FOC77_RS19125 (WP_047941829.1, 200 aa)
- RpsE, Ribosomal protein S5 (COG0098): FOC77_RS01370 (WP_047943722.1, 166 aa)
- RpsF, Ribosomal protein S6 (COG0360): FOC77_RS00475 (WP_047944590.1, 96 aa)
- RpsG, Ribosomal protein S7 (COG0049): FOC77_RS01265 (WP_016204554.1, 156 aa)
- RpsH, Ribosomal protein S8 (COG0096): FOC77_RS01355 (WP_016204570.1, 132 aa)
- RpsI, Ribosomal protein S9 (COG0103): FOC77_RS01450 (WP_047943731.1, 130 aa)
- RpsJ, Ribosomal protein S10 (COG0051): FOC77_RS01280 (WP_009336571.1, 102 aa)
- RpsK, Ribosomal protein S11 (COG0100): FOC77_RS01410 (WP_016204580.1, 129 aa)
- RpsL, Ribosomal protein S12 (COG0048): FOC77_RS01260 (WP_047943712.1, 140 aa)
- RpsM, Ribosomal protein S13 (COG0099): FOC77_RS01405 (WP_016204579.1, 121 aa)
- RpsN, Ribosomal protein S14 (COG0199): FOC77_RS01350 (WP_009499044.1, 61 aa), FOC77_RS08605 (WP_047941459.1, 89 aa), FOC77_RS14730 (WP_047940556.1, 89 aa), FOC77_RS22195 (WP_047944445.1, 61 aa)
- RpsO, Ribosomal protein S15P/S13E (COG0184): FOC77_RS10935 (WP_016201171.1, 89 aa)
- RpsP, Ribosomal protein S16 (COG0228): FOC77_RS10575 (WP_016201097.1, 90 aa)
- RpsQ, Ribosomal protein S17 (COG0186): FOC77_RS01330 (WP_031537905.1, 87 aa)
- RpsR, Ribosomal protein S18 (COG0238): FOC77_RS00465 (WP_047944615.1, 78 aa)
- RpsS, Ribosomal protein S19 (COG0185): FOC77_RS01305 (WP_016204562.1, 92 aa)
- RpsT, Ribosomal protein S20 (COG0268): FOC77_RS17365 (WP_016202952.1, 88 aa)
- RpsU, Ribosomal protein S21 (COG0828): FOC77_RS17280 (WP_003152957.1, 57 aa)
